Lipoate biosynthesis in Natronosalvus vescus CGA3

Genome GCF_023973145.1 (Euryarchaeota); 2 of 3 orthologous groups present.

- LipA, Lipoate synthase (COG0320; EC 2.8.1.8): NGM68_RS09985 (WP_252697984.1, 316 aa)
- LplA, Lipoate-protein ligase A (COG0095; EC 6.3.1.20): NGM68_RS03940 (WP_252700349.1, 239 aa), NGM68_RS11315 (WP_252698234.1, 282 aa)
Not found in this genome: LipB (COG0321)
